Arginine and proline metabolism - Streptomyces mirabilis
KEGG pathway smib00330
Organism: Streptomyces mirabilis (Prokaryotes > Bacteria > Actinomycetota > Streptomyces)
Genes are placed on KEGG's reference pathway by orthology. The organism may not use every step.
Only part of this genome's gene assignments is listed here.
Class: Metabolism > Amino acid metabolism

[Proline metabolism (module M00972, complete in this genome)]
1. L-Ornithine <=> L-Glutamate 5-semialdehyde. L-Ornithine + 2-Oxoglutarate <=> L-Glutamate 5-semialdehyde + L-Glutamate (R00667, EC 2.6.1.13). Catalysed by ornithine--oxo-acid transaminase: SMIR_00860, rocD (SMIR_13765), rocD (SMIR_34115).
2. L-Glutamate 5-semialdehyde <=> (S)-1-Pyrroline-5-carboxylate. L-Glutamate 5-semialdehyde <=> (S)-1-Pyrroline-5-carboxylate + H2O (R03314). Non-enzymatic.
3. (S)-1-Pyrroline-5-carboxylate <=> L-Proline. L-Proline + NAD+ <=> (S)-1-Pyrroline-5-carboxylate + NADH + H+ (R01248, EC 1.5.1.2). Catalysed by pyrroline-5-carboxylate reductase: proC (SMIR_15870). Alternatively: L-Proline + NADP+ <=> (S)-1-Pyrroline-5-carboxylate + NADPH + H+ (R01251, EC 1.5.1.2). Catalysed by pyrroline-5-carboxylate reductase: proC.
4. L-Proline => (S)-1-Pyrroline-5-carboxylate. L-Proline + Quinone <=> (S)-1-Pyrroline-5-carboxylate + Hydroquinone (R01253, EC 1.5.5.2). Catalysed by proline dehydrogenase: SMIR_10000.

[Proline biosynthesis, glutamate => proline (module M00015, complete in this genome)]
1. L-Glutamate => L-Glutamyl 5-phosphate. ATP + L-Glutamate <=> ADP + L-Glutamyl 5-phosphate (R00239, EC 2.7.2.11). Catalysed by glutamate 5-kinase: SMIR_25505.
2. L-Glutamyl 5-phosphate => L-Glutamate 5-semialdehyde. L-Glutamate 5-semialdehyde + Orthophosphate + NADP+ <=> L-Glutamyl 5-phosphate + NADPH + H+ (R03313, EC 1.2.1.41). Catalysed by glutamate-5-semialdehyde dehydrogenase: SMIR_25515.
3. L-Glutamate 5-semialdehyde <=> (S)-1-Pyrroline-5-carboxylate. L-Glutamate 5-semialdehyde <=> (S)-1-Pyrroline-5-carboxylate + H2O (R03314). Non-enzymatic.
4. (S)-1-Pyrroline-5-carboxylate <=> L-Proline. Reaction R01251 (proC), as in step 3 of module M00972.

[GABA biosynthesis, eukaryotes, putrescine => GABA (module M00135, complete in this genome)]
1. Putrescine => N-Acetylputrescine. Reaction R01156.
2. N-Acetylputrescine => N4-Acetylaminobutanal. N-Acetylputrescine + H2O + Oxygen <=> N4-Acetylaminobutanal + Ammonia + Hydrogen peroxide (R04025, EC 1.4.3.4). Catalysed by monoamine oxidase: SMIR_33500.
3. N4-Acetylaminobutanal => 4-Acetamidobutanoate. N4-Acetylaminobutanal + NAD+ + H2O <=> 4-Acetamidobutanoate + NADH + H+ (R05050, EC 1.2.1.3). Catalysed by aldehyde dehydrogenase (NAD+): SMIR_13280, SMIR_16250, SMIR_27205, SMIR_30980, SMIR_38120.
4. 4-Acetamidobutanoate => 4-Aminobutanoate. Reaction R01987.

[Further reactions]
* S-Adenosylmethioninamine + Putrescine => Spermidine. S-Adenosylmethioninamine + Putrescine <=> 5'-Methylthioadenosine + Spermidine (R01920, EC 2.5.1.16). Catalysed by spermidine synthase: SMIR_17035.
* L-Glutamate 5-semialdehyde => L-Glutamate. L-Glutamate 5-semialdehyde + NADP+ + H2O <=> L-Glutamate + NADPH + H+ (R13148, EC 1.2.1.88). Catalysed by 1-pyrroline-5-carboxylate dehydrogenase: pruA (SMIR_09995).
* N(omega)-Hydroxyarginine => Nitric oxide. 2 N(omega)-Hydroxyarginine + Reduced flavodoxin + 2 Oxygen <=> 2 L-Citrulline + 2 Nitric oxide + Oxidized flavodoxin + 2 H2O (R11713, EC 1.14.14.47). Catalysed by nitric-oxide synthase, bacterial: SMIR_34980.
* 4-Guanidinobutanamide => 4-Guanidinobutanoate. 4-Guanidinobutanamide + H2O <=> 4-Guanidinobutanoate + Ammonia (R03180, EC 3.5.1.4). Catalysed by amidase: SMIR_02445.
* L-Arginine => N(omega)-Hydroxyarginine. 2 L-Arginine + 2 Reduced flavodoxin + 2 Oxygen <=> 2 N(omega)-Hydroxyarginine + 2 Oxidized flavodoxin + 2 H2O (R11712, EC 1.14.14.47). Catalysed by nitric-oxide synthase, bacterial: SMIR_34980.
* Agmatine => N-Carbamoylputrescine. Agmatine + H2O <=> N-Carbamoylputrescine + Ammonia (R01416, EC 3.5.3.12). Catalysed by agmatine deiminase: SMIR_09925.
* 4-Aminobutyraldehyde => 4-Aminobutanoate. 4-Aminobutyraldehyde + NADP+ + H2O <=> 4-Aminobutanoate + NADPH + H+ (R01986, EC 1.2.1.3). Catalysed by aldehyde dehydrogenase (NAD+): SMIR_13280, SMIR_16250, SMIR_27205, SMIR_30980, SMIR_38120.
* 4-Aminobutyraldehyde => 4-Aminobutanoate. 4-Aminobutyraldehyde + NAD+ + H2O <=> 4-Aminobutanoate + NADH + H+ (R02549, EC 1.2.1.3). Catalysed by aldehyde dehydrogenase (NAD+): SMIR_13280, SMIR_16250, SMIR_27205, SMIR_30980, SMIR_38120.
* Putrescine => N-Acetylputrescine. Acetyl-CoA + Putrescine <=> CoA + N-Acetylputrescine (R01154, EC 2.3.1.57). Catalysed by diamine N-acetyltransferase: SMIR_16670.
* Putrescine => 4-Aminobutyraldehyde. Putrescine + 2-Oxoglutarate <=> 4-Aminobutyraldehyde + L-Glutamate (R01155, EC 2.6.1.82). Catalysed by putrescine aminotransferase: SMIR_00540.
* Creatinine <=> Creatine. Creatinine + H2O <=> Creatine (R01884, EC 3.5.2.10). Catalysed by creatinine amidohydrolase: SMIR_37585.
* Creatinine => N-Methylhydantoin. Creatinine + H2O <=> N-Methylhydantoin + Ammonia (R02922, EC 3.5.4.21). Catalysed by cytosine/creatinine deaminase: SMIR_15385.
* L-Glutamate 5-semialdehyde => L-Glutamate. L-Glutamate 5-semialdehyde + NAD+ + H2O <=> L-Glutamate + NADH + H+ (R00245, EC 1.2.1.88). Catalysed by 1-pyrroline-5-carboxylate dehydrogenase: pruA.
* (S)-1-Pyrroline-5-carboxylate => L-Glutamate. (S)-1-Pyrroline-5-carboxylate + NAD+ + 2 H2O <=> L-Glutamate + NADH + H+ (R00707, EC 1.2.1.88). Catalysed by 1-pyrroline-5-carboxylate dehydrogenase: pruA.
* L-1-Pyrroline-3-hydroxy-5-carboxylate => Hydroxyproline. Hydroxyproline + NAD+ <=> L-1-Pyrroline-3-hydroxy-5-carboxylate + NADH + H+ (R03291, EC 1.5.1.2). Catalysed by pyrroline-5-carboxylate reductase: proC.
* L-1-Pyrroline-3-hydroxy-5-carboxylate => Hydroxyproline. Hydroxyproline + NADP+ <=> L-1-Pyrroline-3-hydroxy-5-carboxylate + NADPH + H+ (R03293, EC 1.5.1.2). Catalysed by pyrroline-5-carboxylate reductase: proC.
* L-4-Hydroxyglutamate semialdehyde => L-erythro-4-Hydroxyglutamate. L-erythro-4-Hydroxyglutamate + NADH + H+ <=> L-4-Hydroxyglutamate semialdehyde + NAD+ + H2O (R05051, EC 1.2.1.88). Catalysed by 1-pyrroline-5-carboxylate dehydrogenase: pruA.
* L-erythro-4-Hydroxyglutamate => (4R)-4-Hydroxy-2-oxoglutarate. L-erythro-4-Hydroxyglutamate + 2-Oxoglutarate <=> (4R)-4-Hydroxy-2-oxoglutarate + L-Glutamate (R05052, EC 2.6.1.1). Catalysed by aspartate aminotransferase: SMIR_14805.
* L-1-Pyrroline-3-hydroxy-5-carboxylate => L-erythro-4-Hydroxyglutamate. L-1-Pyrroline-3-hydroxy-5-carboxylate + NAD+ + 2 H2O <=> L-erythro-4-Hydroxyglutamate + NADH + H+ (R04444, EC 1.2.1.88). Catalysed by 1-pyrroline-5-carboxylate dehydrogenase: pruA.
* L-1-Pyrroline-3-hydroxy-5-carboxylate => L-erythro-4-Hydroxyglutamate. L-1-Pyrroline-3-hydroxy-5-carboxylate + NADP+ + 2 H2O <=> L-erythro-4-Hydroxyglutamate + NADPH + H+ (R04445, EC 1.2.1.88). Catalysed by 1-pyrroline-5-carboxylate dehydrogenase: pruA.
* L-Proline <=> D-Proline (R01255, EC 5.1.1.4). Catalysed by proline racemase: SMIR_01470.
* Peptide => L-Proline. Peptide + H2O <=> L-Proline + Peptide (R00135, EC 3.4.11.5). Catalysed by proline iminopeptidase: pip (SMIR_29170).

[Other genes on the map]
* speB (SMIR_24405): guanidinobutyrase / D-arginase [K25365; EC 3.5.3.7, 3.5.3.10]

[Modules complete in this genome]
* GABA biosynthesis, eukaryotes, putrescine => GABA (M00135)
* Proline biosynthesis, glutamate => proline (M00015)
* Proline degradation, proline => glutamate (M00970)
* Proline metabolism (M00972)
